LPS core biosynthesis in Izhakiella capsodis

Class: Bacterial outer membrane biogenesis. Proteins placed by automatic annotation (unreviewed entries).

Member: ADP-glyceromanno-heptose 6-epimerase (EC 5.1.3.20). Genes: hldD (SAMN05216516_11160, A0A1I5A9Y9)
  ADP-D-glycero-beta-D-manno-heptose = ADP-L-glycero-beta-D-manno-heptose [RHEA:17577]
Member: D-glycero-beta-D-manno-heptose-7-phosphate kinase (EC 2.7.1.167); D-glycero-beta-D-manno-heptose 1-phosphate adenylyltransferase (EC 2.7.7.70). Genes: hldE (SAMN05216516_102125, A0A1I4VXC2)
  D-glycero-beta-D-manno-heptose 7-phosphate + ATP = D-glycero-beta-D-manno-heptose 1,7-bisphosphate + ADP + H(+) [RHEA:27473]
  D-glycero-beta-D-manno-heptose 1-phosphate + ATP + H(+) = ADP-D-glycero-beta-D-manno-heptose + diphosphate [RHEA:27465]
Member: lipid IVA 3-deoxy-D-manno-octulosonic acid transferase (EC 2.4.99.12); (Kdo)-lipid IVA 3-deoxy-D-manno-octulosonic acid transferase (EC 2.4.99.13). Genes: SAMN05216516_11150 (A0A1I5A998)
  lipid IVA (E. coli) + CMP-3-deoxy-beta-D-manno-octulosonate = alpha-Kdo-(2->6)-lipid IVA (E. coli) + CMP + H(+) [RHEA:28066]
  alpha-Kdo-(2->6)-lipid IVA (E. coli) + CMP-3-deoxy-beta-D-manno-octulosonate = alpha-Kdo-(2->4)-alpha-Kdo-(2->6)-lipid IVA (E. coli) + CMP + H(+) [RHEA:28062]
